Tetrahydrofolate biosynthesis in Candidatus Purcelliella pentastirinorum

Class: Cofactor biosynthesis. Proteins placed by automatic annotation (unreviewed entries).

Other members. Genes: C9I82_108 (A0A346DZC9)
